Riboflavin biosynthesis in Micromonospora endophytica

Class: Cofactor biosynthesis. Proteins placed by automatic annotation (unreviewed entries).

Sub-pathway: 2-hydroxy-3-oxobutyl phosphate from D-ribulose 5-phosphate
Step 1 of 1: 3,4-dihydroxy-2-butanone-4-phosphate synthase (EC 4.1.99.12); GTP cyclohydrolase II (EC 3.5.4.25). Genes: ribBA (C1I93_02940, A0A2W2DTA8)
  D-ribulose 5-phosphate = (2S)-2-hydroxy-3-oxobutyl phosphate + formate + H(+) [RHEA:18457]
  GTP + 4 H2O = 2,5-diamino-6-hydroxy-4-(5-phosphoribosylamino)-pyrimidine + formate + 2 phosphate + 3 H(+) [RHEA:23704]

Sub-pathway: 5-amino-6-(D-ribitylamino)uracil from GTP
Step 1 of 4: GTP cyclohydrolase II (EC 3.5.4.25). Genes: ribA (C1I93_04305, A0A2W2CMY9)
  GTP + 4 H2O = 2,5-diamino-6-hydroxy-4-(5-phosphoribosylamino)-pyrimidine + formate + 2 phosphate + 3 H(+) [RHEA:23704]
Step 2 of 4: diaminohydroxyphosphoribosylaminopyrimidine deaminase (EC 3.5.4.26); 5-amino-6-(5-phosphoribosylamino)uracil reductase (EC 1.1.1.193). Genes: ribD (C1I93_02925, A0A2W2E645)
  2,5-diamino-6-hydroxy-4-(5-phosphoribosylamino)-pyrimidine + H2O + H(+) = 5-amino-6-(5-phospho-D-ribosylamino)uracil + NH4(+) [RHEA:21868]
  5-amino-6-(5-phospho-D-ribitylamino)uracil + NADP(+) = 5-amino-6-(5-phospho-D-ribosylamino)uracil + NADPH + H(+) [RHEA:17845]

Sub-pathway: riboflavin from 2-hydroxy-3-oxobutyl phosphate and 5-amino-6-(D-ribitylamino)uracil
Step 1 of 2: 6,7-dimethyl-8-ribityllumazine synthase (EC 2.5.1.78). Genes: ribH (C1I93_02945, A0A2W2DKT2)
  (2S)-2-hydroxy-3-oxobutyl phosphate + 5-amino-6-(D-ribitylamino)uracil = 6,7-dimethyl-8-(1-D-ribityl)lumazine + phosphate + 2 H2O + H(+) [RHEA:26152]

Not placed at a step:
Other members. Genes: ribD (C1I93_13060, A0A2W2DAU3)
